Transferases: acyltransferases (EC 2.3) in the metabolic network bigg_iJN1463 of Pseudomonas putida (strain ATCC 47054 / DSM 6125 / CFBP 8728 / NCIMB 11950 / KT2440)

- Glutathione hydralase (periplasmic) (GTHRDHpp): glutathione + H2O => L-cysteinylglycine + L-glutamate [periplasmic space]. Genes: PP_4659 or PP_3535. EC 2.3.2.2, 3.4.19.13
- 3-oxo-5,6-dehydrosuberyl-CoA thiolase (OXDHCOAT): CoA + 3-oxo-5,6-didehydrosuberyl-CoA => acetyl-CoA + 2,3-dehydroadipyl-CoA [cytoplasm]. Genes: PP_3283 and PP_3280. EC 2.3.1.223
- Glutaryl CoAdihydrolipoamide S succinyltransferase (GLCOASYNT): CoA + S-Glutaryldihydrolipoamide => glutaryl-CoA + (R)-dihydrolipoamide [cytoplasm]. Genes: PP_4189. EC 2.3.1.61
- Homoserine O trans acetylase (HSERTA): acetyl-CoA + L-homoserine <=> CoA + O Acetyl L homoserine [cytoplasm]. Genes: PP_5097 and PP_5098. EC 2.3.1.31
- Beta-ketoacyl-ACP synthase (KAS14): Acetyl-[pcp] + carboxyacetyl-[acyl-carrier protein] => acyl carrier protein + CO2 + acetoacetyl-[acp] [cytoplasm]. Genes: PP_4175. EC 2.3.1.41
- Malonyl-CoA-ACP transacylase (MCOATA): malonyl-CoA + acyl carrier protein <=> CoA + carboxyacetyl-[acyl-carrier protein] [cytoplasm]. Genes: PP_1915 and PP_1913. EC 2.3.1.39
- Pyruvate dehydrogenase (dihydrolipoamide) reversible (PDHbr): acetyl-CoA + (R)-dihydrolipoamide <=> CoA + S-Acetyldihydrolipoamide [cytoplasm]. Genes: PP_0338. EC 2.3.1.12
- 3-ketoacyl-CoA thiolase (ACACT11): 3-oxohexanoyl-CoA + CoA => acetyl-CoA + butanoyl-CoA [cytoplasm]. Genes: PP_2137 or PP_2215. EC 2.3.1.16, 2.3.1.9
- Acetyl-CoA ACP transacylase (ACOATA): acetyl-CoA + acyl carrier protein <=> CoA + Acetyl-[pcp] [cytoplasm]. Genes: PP_1915 and PP_4175. EC 2.3.1.41
- dihydrolipoyllysine-residue succinyltransferase (AKGDb_copy1/AKGDb_copy2): succinyl-CoA + (R)-dihydrolipoamide <=> CoA + S Succinyldihydrolipoamide [cytoplasm]. Genes: PP_4188. EC 2.3.1.61
- 8-amino-7-oxononanoate synthase (AOXSr2): L-alanine + 6-carboxyhexanoyl-CoA => acyl carrier protein + CO2 + (8S)-8-amino-7-oxononanoate [cytoplasm]. Genes: PP0363. EC 2.3.1.47
- 2-isopropylmalate synthase (IPPS): acetyl-CoA + 3-methyl-2-oxobutanoate + H2O => CoA + H(+) + (2S)-2-isopropylmalate [cytoplasm]. Genes: PP_1025. EC 2.3.3.13
- Phosphate acetyltransferase (PTA2): propanoyl-CoA + phosphate => CoA + propanoyl phosphate [cytoplasm]. Genes: PP_0774. EC 2.3.1.8
- Phosphotransacetylase (PTAr): acetyl-CoA + phosphate <=> CoA + acetyl phosphate [cytoplasm]. Genes: PP_0774. EC 2.3.1.8
- serine O-acetyltransferase (SERAT_copy1/SERAT_copy2): acetyl-CoA + L-serine <=> CoA + O-acetyl-L-serine [cytoplasm]. Genes: PP_3136 or PP_1110 or PP_0840 or PP_0840 or PP_0228 or PP_0228. EC 2.3.1.30
- Tetrahydrodipicolinate succinylase (THDPS): succinyl-CoA + (S)-2,3,4,5-tetrahydrodipicolinate + H2O => CoA + (S)-2-succinylamino-6-oxoheptanedioate [cytoplasm]. Genes: PP_1530. EC 2.3.1.117
- Beta-ketoacyl-ACP synthase (2) (KAS15): acetyl-CoA + carboxyacetyl-[acyl-carrier protein] => CoA + CO2 + acetoacetyl-[acp] [cytoplasm]. Genes: PP_4545 or PP_4379. EC 2.3.1.180
- 3-ketoacyl-CoA thiolase (ACACT10): CoA + 3-oxododecanoyl-CoA => decanoyl-CoA + acetyl-CoA [cytoplasm]. Genes: PP_2137 or PP_2215. EC 2.3.1.16, 2.3.1.9
- 3-oxoadipyl-CoA thiolase (3OXCOAT): 3-oxoadipyl-CoA + CoA => acetyl-CoA + succinyl-CoA [cytoplasm]. Genes: PP_3280 or PP_1377. EC 2.3.1.174
- Acetyl-CoA C-acetyltransferase (ACACT1r/KAT1): acetoacetyl-CoA + CoA <=> 2 acetyl-CoA [cytoplasm]. Genes: PP_2137 or PP_2215 or PP_4636 or PP_3754 or PP_2051. EC 2.3.1.9, 2.3.1.16
- 2-Methylacetyl-CoA thiolase (MACCOAT): 2-methyl-3-oxobutanoyl-CoA + CoA => acetyl-CoA + propanoyl-CoA [cytoplasm]. EC 2.3.1.9, 2.3.1.16
- 3-ketoacyl-CoA thiolase (ACACT8): 3-oxooctanoyl-CoA + CoA => hexanoyl-CoA + acetyl-CoA [cytoplasm]. Genes: PP_2137 or PP_2215. EC 2.3.1.16, 2.3.1.9
- 3-ketoacyl-CoA thiolase (ACACT13): 3-oxodecanoyl-CoA + CoA => octanoyl-CoA + acetyl-CoA [cytoplasm]. Genes: PP_2137 or PP_2215. EC 2.3.1.16, 2.3.1.9
- 3-ketoacyl-CoA thiolase (ACACT9): 3-oxotetradecanoyl-CoA + CoA => dodecanoyl-CoA + acetyl-CoA [cytoplasm]. Genes: PP_2137 or PP_2215. EC 2.3.1.16, 2.3.1.9
- 3-ketoacyl-CoA thiolase (ACACT12): 3-oxohexadecanoyl-CoA + CoA => acetyl-CoA + tetradecanoyl-CoA [cytoplasm]. Genes: PP_2137 or PP_2215. EC 2.3.1.16, 2.3.1.9
- Acetyl-CoA acyltransferase (hexadecanoyl-CoA), (r) (ACACT8r): 3-oxooctadecanoyl-CoA + CoA => acetyl-CoA + hexadecanoyl-CoA [cytoplasm]. Genes: PP_2137 or PP_2215. EC 2.3.1.16
- Acetoin dehydrogenase (ACTD2): CoA + NAD(+) + (R)-acetoin => acetyl-CoA + NADH + H(+) + acetaldehyde [cytoplasm]. Genes: PP_0556 and PP_0555 and PP_0554 and PP_0553. EC 2.3.1.190
- Arginine succinyltransferase (AST): succinyl-CoA + L-arginine => CoA + N(2)-succinyl-L-arginine + H(+) [cytoplasm]. Genes: PP_4480 and PP_4479. EC 2.3.1.109
- Citrate synthase (CS): acetyl-CoA + oxaloacetate + H2O => citrate + CoA + H(+) [cytoplasm]. Genes: PP_4194. EC 2.3.3.16, 2.3.3.1
- Glucosamine-1-phosphate N-acetyltransferase (G1PACT): acetyl-CoA + alpha-D-glucosamine 1-phosphate => CoA + N-acetyl-alpha-D-glucosamine 1-phosphate + H(+) [cytoplasm]. Genes: PP_5411. EC 2.3.1.157
- Glycerol-3-phosphate acyltransferase (C16:0) (G3PAT160): sn-glycerol 3-phosphate + palmitoyl-[acyl-carrier protein] => acyl carrier protein + 1-hexadecanoyl-sn-glycero-3-phosphate [cytoplasm]. Genes: PP_1520. EC 2.3.1.15
- Malate synthase (MALS): acetyl-CoA + glyoxylate + H2O => CoA + (S)-malate + H(+) [cytoplasm]. Genes: PP_0356. EC 2.3.3.9
- 2-methylcitrate synthase (MCITS): propanoyl-CoA + oxaloacetate + H2O => CoA + 2-methylcitrate + H(+) [cytoplasm]. Genes: PP_2335. EC 2.3.3.5
- N-acetylglutamate synthase (ACGS): acetyl-CoA + L-glutamate => CoA + N-acetyl-L-glutamate + H(+) [cytoplasm]. Genes: PP_5185. EC 2.3.1.1
- 3-oxoacyl-[acyl-carrier-protein] synthase (n-C10:0) (3OAS100): carboxyacetyl-[acyl-carrier protein] + Octanoyl-ACP (n-C8:0ACP) => acyl carrier protein + CO2 + 3-Oxodecanoyl-[acyl-carrier protein] [cytoplasm]. Genes: PP_4175 or PP_3303 or PP_1916. EC 2.3.1.86
- 3-oxoacyl-[acyl-carrier-protein] synthase (n-C12:0) (3OAS120): carboxyacetyl-[acyl-carrier protein] + Decanoyl-ACP (n-C10:0ACP) => acyl carrier protein + CO2 + 3-Oxododecanoyl-[acyl-carrier protein] [cytoplasm]. Genes: PP_4175 or PP_3303 or PP_1916. EC 2.3.1.86
- 3-oxoacyl-[acyl-carrier-protein] synthase (n-C12:1) (3OAS121): Cis-dec-3-enoyl-[acyl-carrier protein] (n-C10:1) + carboxyacetyl-[acyl-carrier protein] => acyl carrier protein + CO2 + 3-oxo-cis-dodec-5-enoyl-[acyl-carrier protein] [cytoplasm]. Genes: PP_4175. EC 2.3.1.41
- 3-oxoacyl-[acyl-carrier-protein] synthase (n-C14:0) (3OAS140): Dodecanoyl-[acyl-carrier protein] + carboxyacetyl-[acyl-carrier protein] => acyl carrier protein + CO2 + 3-Oxotetradecanoyl-[acyl-carrier protein] [cytoplasm]. Genes: PP_4175 or PP_3303 or PP_1916. EC 2.3.1.86
- 3-oxoacyl-[acyl-carrier-protein] synthase (n-C14:1) (3OAS141): Cis-dodec-5-enoyl-[acyl-carrier protein] (n-C12:1) + carboxyacetyl-[acyl-carrier protein] => acyl carrier protein + CO2 + 3-oxo-cis-myristol-7-eoyl-[acyl-carrier protein] [cytoplasm]. Genes: PP_4175. EC 2.3.1.41
- 3-oxoacyl-[acyl-carrier-protein] synthase (n-C16:0) (3OAS160): myristoyl-[acyl-carrier protein] + carboxyacetyl-[acyl-carrier protein] => acyl carrier protein + CO2 + 3-Oxohexadecanoyl-[acyl-carrier protein] [cytoplasm]. Genes: PP_4175 or PP_3303 or PP_1916. EC 2.3.1.86
- 3-oxoacyl-[acyl-carrier-protein] synthase (n-C16:1) (3OAS161): Cis-tetradec-7-enoyl-[acyl-carrier protein] (n-C14:1) + carboxyacetyl-[acyl-carrier protein] => acyl carrier protein + CO2 + 3-oxo-cis-palm-9-eoyl-[acyl-carrier protein] [cytoplasm]. Genes: PP_4175. EC 2.3.1.41
- 3-oxoacyl-[acyl-carrier-protein] synthase (n-C18:0) (3OAS180): palmitoyl-[acyl-carrier protein] + carboxyacetyl-[acyl-carrier protein] => acyl carrier protein + CO2 + 3-Oxooctadecanoyl-[acyl-carrier protein] [cytoplasm]. Genes: PP_4175. EC 2.3.1.41
- 3-oxoacyl-[acyl-carrier-protein] synthase (n-C18:1) (3OAS181): carboxyacetyl-[acyl-carrier protein] + Cis-hexadec-9-enoyl-[acyl-carrier protein] (n-C16:1) => acyl carrier protein + CO2 + 3-oxo-cis-vacc-11-enoyl-[acyl-carrier protein] [cytoplasm]. Genes: PP_4175. EC 2.3.1.179
- 3-oxoacyl-[acyl-carrier-protein] synthase (n-C6:0) (3OAS60): carboxyacetyl-[acyl-carrier protein] + Butyryl-ACP (n-C4:0ACP) => acyl carrier protein + CO2 + 3-Oxohexanoyl-[acyl-carrier protein] [cytoplasm]. Genes: PP_4175 or PP_3303 or PP_1916. EC 2.3.1.86
- 3-oxoacyl-[acyl-carrier-protein] synthase (n-C8:0) (3OAS80): Hexanoyl-[acp] + carboxyacetyl-[acyl-carrier protein] => acyl carrier protein + CO2 + 3-Oxooctanoyl-[acyl-carrier protein] [cytoplasm]. Genes: PP_4175 or PP_3303 or PP_1916. EC 2.3.1.86
- 1-tetradecanoyl-sn-glycerol 3-phosphate O-acyltransferase (n-C12:0) (AGPAT120): 1-dodecanoyl-sn-glycerol 3-phosphate + Dodecanoyl-[acyl-carrier protein] => acyl carrier protein + 1,2-didodecanoyl-sn-glycerol 3-phosphate [cytoplasm]. Genes: PP_1844 or PP_0058. EC 2.3.1.51
- 1-tetradecanoyl-sn-glycerol 3-phosphate O-acyltransferase (n-C14:0) (AGPAT140): 1-tetradecanoyl-sn-glycerol 3-phosphate + myristoyl-[acyl-carrier protein] => acyl carrier protein + dimyristoyl phosphatidic acid [cytoplasm]. Genes: PP_1844 or PP_0058. EC 2.3.1.51
- 1-tetradec-7-enoyl-sn-glycerol 3-phosphate O-acyltransferase (n-C14:1) (AGPAT141): Cis-tetradec-7-enoyl-[acyl-carrier protein] (n-C14:1) + 1-(7Z-tetradecenoyl)-sn-glycero-3-phosphate(2-) => acyl carrier protein + 1,2-ditetradec-7-enoyl-sn-glycerol 3-phosphate [cytoplasm]. Genes: PP_1844 or PP_0058. EC 2.3.1.51
- 1-hexadecanoyl-sn-glycerol 3-phosphate O-acyltransferase (n-C16:0) (AGPAT160): palmitoyl-[acyl-carrier protein] + 1-hexadecanoyl-sn-glycero-3-phosphate => acyl carrier protein + 1,2-dihexadecanoyl-sn-glycero-3-phosphate [cytoplasm]. Genes: PP_1844 or PP_0058. EC 2.3.1.51
- 1-hexadec-7-enoyl-sn-glycerol 3-phosphate O-acyltransferase (n-C16:1) (AGPAT161): Cis-hexadec-9-enoyl-[acyl-carrier protein] (n-C16:1) + 1-hexadec-9-enoyl-sn-glycerol 3-phosphate => acyl carrier protein + 1,2-dihexadec-9-enoyl-sn-glycerol 3-phosphate [cytoplasm]. Genes: PP_1844 or PP_0058. EC 2.3.1.51
- 1-octadecanoyl-sn-glycerol 3-phosphate O-acyltransferase (n-C18:0) (AGPAT180): Octadecanoyl-ACP (n-C18:0ACP) + 1-octadecanoyl-sn-glycero-3-phosphate => 3-(Phosphonooxy)-1,2-propanediyl dioctadecanoate + acyl carrier protein [cytoplasm]. Genes: PP_1844 or PP_0058. EC 2.3.1.51
- 1-octadec-7-enoyl-sn-glycerol 3-phosphate O-acyltransferase (n-C18:1) (AGPAT181): 1-(11E-octadecenoyl)-sn-glycero-3-phosphate + Cis-octadec-11-enoyl-[acyl-carrier protein] (n-C18:1) => acyl carrier protein + 1,2-dioctadec-11-enoyl-sn-glycerol 3-phosphate [cytoplasm]. Genes: PP_1844 or PP_0058. EC 2.3.1.51
- Enoyl-[acyl-carrier-protein] reductase (NADPH) (n-C10:0) (EAR100y): NADPH + Trans-Dec-2-enoyl-[acyl-carrier protein] => NADP(+) + Decanoyl-ACP (n-C10:0ACP) [cytoplasm]. EC 2.3.1.86
- Enoyl-[acyl-carrier-protein] reductase (NADPH) (n-C14:0) (EAR140y): NADPH + Trans-Tetradec-2-enoyl-[acyl-carrier protein] => NADP(+) + myristoyl-[acyl-carrier protein] [cytoplasm]. EC 2.3.1.86
- Enoyl-[acyl-carrier-protein] reductase (NADPH) (n-C4:0) (EAR40y): NADPH + But-2-enoyl-[acyl-carrier protein] => NADP(+) + Butyryl-ACP (n-C4:0ACP) [cytoplasm]. EC 2.3.1.86
- Enoyl-[acyl-carrier-protein] reductase (NADPH) (n-C6:0) (EAR60y): NADPH + Trans-Hex-2-enoyl-[acyl-carrier protein] => NADP(+) + Hexanoyl-[acp] [cytoplasm]. EC 2.3.1.86
- Enoyl-[acyl-carrier-protein] reductase (NADPH) (n-C8:0) (EAR80y): NADPH + Trans-Oct-2-enoyl-[acyl-carrier protein] => NADP(+) + Octanoyl-ACP (n-C8:0ACP) [cytoplasm]. EC 2.3.1.86
- Glycerol-3-phosphate acyltransferase (C12:0) (G3PAT120): sn-glycerol 3-phosphate + Dodecanoyl-[acyl-carrier protein] => 1-dodecanoyl-sn-glycerol 3-phosphate + acyl carrier protein [cytoplasm]. Genes: PP_1520. EC 2.3.1.15
- Glycerol-3-phosphate acyltransferase (C14:0) (G3PAT140): sn-glycerol 3-phosphate + myristoyl-[acyl-carrier protein] => 1-tetradecanoyl-sn-glycerol 3-phosphate + acyl carrier protein [cytoplasm]. Genes: PP_1520. EC 2.3.1.15
- Glycerol-3-phosphate acyltransferase (C14:1) (G3PAT141): sn-glycerol 3-phosphate + Cis-tetradec-7-enoyl-[acyl-carrier protein] (n-C14:1) => acyl carrier protein + 1-(7Z-tetradecenoyl)-sn-glycero-3-phosphate(2-) [cytoplasm]. Genes: PP_1520. EC 2.3.1.15
- Glycerol-3-phosphate acyltransferase (C16:1) (G3PAT161): sn-glycerol 3-phosphate + Cis-hexadec-9-enoyl-[acyl-carrier protein] (n-C16:1) => acyl carrier protein + 1-hexadec-9-enoyl-sn-glycerol 3-phosphate [cytoplasm]. Genes: PP_1520. EC 2.3.1.15
- Glycerol-3-phosphate acyltransferase (C18:0) (G3PAT180): sn-glycerol 3-phosphate + Octadecanoyl-ACP (n-C18:0ACP) => acyl carrier protein + 1-octadecanoyl-sn-glycero-3-phosphate [cytoplasm]. Genes: PP_1520. EC 2.3.1.15
- Glycerol-3-phosphate acyltransferase (C18:1) (G3PAT181): sn-glycerol 3-phosphate + Cis-octadec-11-enoyl-[acyl-carrier protein] (n-C18:1) => 1-(11E-octadecenoyl)-sn-glycero-3-phosphate + acyl carrier protein [cytoplasm]. Genes: PP_1520. EC 2.3.1.15
